# Peptidoglycan biosynthesis - Mycolicibacterium arabiense
KEGG pathway marz00550
Organism: Mycolicibacterium arabiense (Prokaryotes > Bacteria > Actinomycetota > Mycolicibacterium)
The steps and any description are KEGG's general ones. This genome's genes are matched to them by orthology.
Class: Metabolism > Glycan biosynthesis and metabolism

[Reactions]
- UDP-N-acetyl-alpha-D-glucosamine => UDP-N-acetyl-3-(1-carboxyvinyl)-D-glucosamine. Phosphoenolpyruvate + UDP-N-acetyl-alpha-D-glucosamine <=> UDP-N-acetyl-3-(1-carboxyvinyl)-D-glucosamine + Orthophosphate (R00660, EC 2.5.1.7). Catalysed by UDP-N-acetylglucosamine 1-carboxyvinyltransferase: murA (MARA_56910).
- UDP-N-acetyl-3-(1-carboxyvinyl)-D-glucosamine => UDP-N-acetylmuramate. UDP-N-acetylmuramate + NAD+ <=> UDP-N-acetyl-3-(1-carboxyvinyl)-D-glucosamine + NADH + H+ (R03191, EC 1.3.1.98). Catalysed by UDP-N-acetylmuramate dehydrogenase: murB (MARA_31490).
- UDP-N-acetylmuramate => UDP-N-acetylmuramoyl-L-alanine. ATP + UDP-N-acetylmuramate + L-Alanine <=> ADP + Orthophosphate + UDP-N-acetylmuramoyl-L-alanine (R03193, EC 6.3.2.8). Catalysed by UDP-N-acetylmuramate--alanine ligase: murC (MARA_05400).
- UDP-N-acetylmuramoyl-L-alanyl-gamma-D-glutamyl-L-lysine + D-Alanyl-D-alanine => UDPMurNAc(oyl-L-Ala-D-gamma-Glu-L-Lys-D-Ala-D-Ala). ATP + UDP-N-acetylmuramoyl-L-alanyl-gamma-D-glutamyl-L-lysine + D-Alanyl-D-alanine <=> ADP + Orthophosphate + UDPMurNAc(oyl-L-Ala-D-gamma-Glu-L-Lys-D-Ala-D-Ala) (R04573, EC 6.3.2.10). Catalysed by UDP-N-acetylmuramoyl-tripeptide--D-alanyl-D-alanine ligase: murF (MARA_05360).
- UDPMurNAc(oyl-L-Ala-D-gamma-Glu-L-Lys-D-Ala-D-Ala) + di-trans,poly-cis-Undecaprenyl phosphate => MurAc(oyl-L-Ala-D-gamma-Glu-L-Lys-D-Ala-D-Ala)-diphospho-undecaprenol. UDPMurNAc(oyl-L-Ala-D-gamma-Glu-L-Lys-D-Ala-D-Ala) + di-trans,poly-cis-Undecaprenyl phosphate <=> UMP + MurAc(oyl-L-Ala-D-gamma-Glu-L-Lys-D-Ala-D-Ala)-diphospho-undecaprenol (R05629, EC 2.7.8.13). Catalysed by phospho-N-acetylmuramoyl-pentapeptide-transferase: mraY (MARA_05370).
- MurAc(oyl-L-Ala-D-gamma-Glu-L-Lys-D-Ala-D-Ala)-diphospho-undecaprenol => Undecaprenyl-diphospho-N-acetylmuramoyl-(N-acetylglucosamine)-L-alanyl-gamma-D-glutamyl-L-lysyl-D-alanyl-D-alanine. MurAc(oyl-L-Ala-D-gamma-Glu-L-Lys-D-Ala-D-Ala)-diphospho-undecaprenol + UDP-N-acetyl-alpha-D-glucosamine <=> Undecaprenyl-diphospho-N-acetylmuramoyl-(N-acetylglucosamine)-L-alanyl-gamma-D-glutamyl-L-lysyl-D-alanyl-D-alanine + UDP (R05662, EC 2.4.1.227). Catalysed by UDP-N-acetylglucosamine--N-acetylmuramyl-(pentapeptide) pyrophosphoryl-undecaprenol N-acetylglucosamine transferase: murG (MARA_05390), MARA_53640.
- Undecaprenyl-diphospho-N-acetylmuramoyl-(N-acetylglucosamine)-L-alanyl-gamma-D-glutamyl-L-lysyl-D-alanyl-D-alanine => Undecaprenyl-diphospho-N-acetylmuramoyl-(N-acetylglucosamine)-L-alanyl-D-isoglutaminyl-L-lysyl-D-alanyl-D-alanine. ATP + Undecaprenyl-diphospho-N-acetylmuramoyl-(N-acetylglucosamine)-L-alanyl-gamma-D-glutamyl-L-lysyl-D-alanyl-D-alanine + Ammonia <=> ADP + Orthophosphate + Undecaprenyl-diphospho-N-acetylmuramoyl-(N-acetylglucosamine)-L-alanyl-D-isoglutaminyl-L-lysyl-D-alanyl-D-alanine (R05030, EC 6.3.5.13). Catalysed by lipid II isoglutaminyl synthase (glutamine-hydrolysing): MARA_45610; lipid II isoglutaminyl synthase (glutamine-hydrolysing): MARA_45620.
- UDP-N-acetylmuramoyl-L-alanyl-D-glutamate => UDP-N-acetylmuramoyl-L-alanyl-gamma-D-glutamyl-meso-2,6-diaminopimelate. ATP + UDP-N-acetylmuramoyl-L-alanyl-D-glutamate + meso-2,6-Diaminoheptanedioate <=> ADP + Orthophosphate + UDP-N-acetylmuramoyl-L-alanyl-gamma-D-glutamyl-meso-2,6-diaminopimelate (R02788, EC 6.3.2.13). Catalysed by UDP-N-acetylmuramoyl-L-alanyl-D-glutamate--2,6-diaminopimelate ligase: murE_1 (MARA_05350), murE_2 (MARA_39140).
- UDP-N-acetylmuramoyl-L-alanyl-gamma-D-glutamyl-meso-2,6-diaminopimelate + D-Alanyl-D-alanine => UDP-N-acetylmuramoyl-L-alanyl-D-glutamyl-6-carboxy-L-lysyl-D-alanyl-D-alanine. ATP + UDP-N-acetylmuramoyl-L-alanyl-gamma-D-glutamyl-meso-2,6-diaminopimelate + D-Alanyl-D-alanine <=> ADP + Orthophosphate + UDP-N-acetylmuramoyl-L-alanyl-D-glutamyl-6-carboxy-L-lysyl-D-alanyl-D-alanine (R04617, EC 6.3.2.10). Catalysed by UDP-N-acetylmuramoyl-tripeptide--D-alanyl-D-alanine ligase: murF.
- UDP-N-acetylmuramoyl-L-alanyl-D-glutamyl-6-carboxy-L-lysyl-D-alanyl-D-alanine + di-trans,poly-cis-Undecaprenyl phosphate => Undecaprenyl-diphospho-N-acetylmuramoyl-L-alanyl-D-glutamyl-meso-2,6-diaminopimeloyl-D-alanyl-D-alanine. UDP-N-acetylmuramoyl-L-alanyl-D-glutamyl-6-carboxy-L-lysyl-D-alanyl-D-alanine + di-trans,poly-cis-Undecaprenyl phosphate <=> UMP + Undecaprenyl-diphospho-N-acetylmuramoyl-L-alanyl-D-glutamyl-meso-2,6-diaminopimeloyl-D-alanyl-D-alanine (R05630, EC 2.7.8.13). Catalysed by phospho-N-acetylmuramoyl-pentapeptide-transferase: mraY.
- Undecaprenyl-diphospho-N-acetylmuramoyl-L-alanyl-D-glutamyl-meso-2,6-diaminopimeloyl-D-alanyl-D-alanine => Undecaprenyl-diphospho-N-acetylmuramoyl-(N-acetylglucosamine)-L-alanyl-D-glutamyl-meso-2,6-diaminopimeloyl-D-alanyl-D-alanine. Undecaprenyl-diphospho-N-acetylmuramoyl-L-alanyl-D-glutamyl-meso-2,6-diaminopimeloyl-D-alanyl-D-alanine + UDP-N-acetyl-alpha-D-glucosamine <=> Undecaprenyl-diphospho-N-acetylmuramoyl-(N-acetylglucosamine)-L-alanyl-D-glutamyl-meso-2,6-diaminopimeloyl-D-alanyl-D-alanine + UDP (R05032, EC 2.4.1.227). Catalysed by UDP-N-acetylglucosamine--N-acetylmuramyl-(pentapeptide) pyrophosphoryl-undecaprenol N-acetylglucosamine transferase: murG, MARA_53640.
- UDP-N-acetylmuramoyl-L-alanine => UDP-N-acetyl-alpha-D-muramoyl-L-alanyl-L-glutamate. ATP + UDP-N-acetylmuramoyl-L-alanine + L-Glutamate <=> ADP + Orthophosphate + UDP-N-acetyl-alpha-D-muramoyl-L-alanyl-L-glutamate (R12272, EC 6.3.2.53). Catalysed by UDP-N-acetylmuramoyl-L-alanine---L-glutamate ligase: murD (MARA_13720).
- UDP-N-acetyl-alpha-D-muramoyl-L-alanyl-L-glutamate => UDP-N-acetylmuramoyl-L-alanyl-D-glutamate. ATP + UDP-N-acetyl-alpha-D-muramoyl-L-alanyl-L-glutamate + H2O <=> AMP + Diphosphate + UDP-N-acetylmuramoyl-L-alanyl-D-glutamate (R12271, EC 5.1.1.23). Catalysed by UDP-N-acetyl-alpha-D-muramoyl-L-alanyl-L-glutamate epimerase: MARA_13730.
- UDP-N-acetyl-3-(1-carboxyvinyl)-D-glucosamine => UDP-N-acetylmuramate. UDP-N-acetylmuramate + NADP+ <=> UDP-N-acetyl-3-(1-carboxyvinyl)-D-glucosamine + NADPH + H+ (R03192, EC 1.3.1.98). Catalysed by UDP-N-acetylmuramate dehydrogenase: murB.
- D-Alanine <=> D-Alanyl-D-alanine. ATP + 2 D-Alanine <=> ADP + Orthophosphate + D-Alanyl-D-alanine (R01150, EC 6.3.2.4). Catalysed by D-alanine-D-alanine ligase: ddl (MARA_19240), MARA_24060.
- di-trans,poly-cis-Undecaprenyl diphosphate => di-trans,poly-cis-Undecaprenyl phosphate. di-trans,poly-cis-Undecaprenyl diphosphate + H2O <=> di-trans,poly-cis-Undecaprenyl phosphate + Orthophosphate (R05627, EC 3.6.1.27). Catalysed by undecaprenyl-diphosphatase: uppP (MARA_05750).

[Other genes on the map]
- ftsW (MARA_05380): cell division protein FtsW [K03588; EC 2.4.99.28]
- MARA_38260: cell division protein FtsW [K03588; EC 2.4.99.28]
- pbpB (MARA_05340): penicillin-binding protein PbpB [K03587; EC 3.4.16.4]
- pbpA (MARA_38270): penicillin-binding protein A [K05364]
- MARA_18790: D-alanyl-D-alanine carboxypeptidase [K07258; EC 3.4.16.4]
- MARA_18800: D-alanyl-D-alanine carboxypeptidase [K07258; EC 3.4.16.4]
- MARA_26030: D-alanyl-D-alanine carboxypeptidase [K07258; EC 3.4.16.4]
- MARA_07190: peptidase S13 (D-alanyl-D-alanine carboxypeptidase [K07259; EC 3.4.16.4, 3.4.21.-]
- dacB (MARA_46850): D-alanyl-D-alanine carboxypeptidase [K07259; EC 3.4.16.4, 3.4.21.-]
